Organism: Komagataella phaffii GS115. Proteins placed by automatic annotation (unreviewed entries).

Member: diacylglycerol O-acyltransferase (EC 2.3.1.20). Genes: PAS_chr3_0218 (C4R3W3)
  an acyl-CoA + a 1,2-diacyl-sn-glycerol = a triacyl-sn-glycerol + CoA [RHEA:10868]

Pathway: triacylglycerol biosynthesis (glycerolipid metabolism) in Komagataella phaffii GS115.
